One subsystem of ecModel_batch_curated (Yeast-Species-GEMs, ec_Komagataella_pastoris_GEM), a genome-scale metabolic model of Komagataella pastoris: 32 reactions and 11 genes.

1. 2-oxo-4-methyl-3-carboxypentanoate decarboxylation, EC 2.6.1.42
   (2S)-2-isopropyl-3-oxosuccinate + H+ => 4-methyl-2-oxopentanoate + CO2  (mitochondrion)
   Genes: BAT1 [C4R7A5_KOMPG]

2. leucine transaminase (reversible), EC 2.6.1.42
   4-methyl-2-oxopentanoate + L-glutamate => 2-oxoglutarate + L-leucine  (mitochondrion)
   Genes: BAT1 [C4R7A5_KOMPG]

3. isoleucine transaminase, EC 2.6.1.42
   2-oxoglutarate + L-isoleucine => (S)-3-methyl-2-oxopentanoate + L-glutamate  (mitochondrion)
   Genes: BAT1 [C4R7A5_KOMPG]

4. isoleucine transaminase (reversible), EC 2.6.1.42
   (S)-3-methyl-2-oxopentanoate + L-glutamate => 2-oxoglutarate + L-isoleucine  (mitochondrion)
   Genes: BAT1 [C4R7A5_KOMPG]

5. leucine transaminase, EC 2.6.1.42
   2-oxoglutarate + L-leucine => 4-methyl-2-oxopentanoate + L-glutamate  (mitochondrion)
   Genes: BAT1 [C4R7A5_KOMPG]

6. valine transaminase, mitochondiral (reversible), EC 2.6.1.42
   3-methyl-2-oxobutanoate + L-glutamate => 2-oxoglutarate + L-valine  (mitochondrion)
   Genes: BAT1 [C4R7A5_KOMPG]

7. valine transaminase, mitochondiral, EC 2.6.1.42
   2-oxoglutarate + L-valine => 3-methyl-2-oxobutanoate + L-glutamate  (mitochondrion)
   Genes: BAT1 [C4R7A5_KOMPG]

8. 2-isopropylmalate synthase, EC 2.3.3.13
   3-methyl-2-oxobutanoate + acetyl-CoA + H2O => 2-isopropylmalate + CoA + H+  (mitochondrion)
   Genes: LEU4 [C4R0L3_KOMPG]

9. acetolactate synthase (arm)
   H+ + 2 pyruvate => pmet_r_0097  (mitochondrion)
   Genes: (ILV6 [C4R141_KOMPG] and ILV2 [C4R783_KOMPG]) or ILV2 [C4R783_KOMPG]

10. acetolactate synthase (No1)
   4.5914e-06 prot_C4R141 [cytoplasm] + 4.5914e-06 prot_C4R783 [cytoplasm] + pmet_r_0097 [mitochondrion] => 2-acetyllactic acid [mitochondrion] + CO2 [mitochondrion]
   Genes: ILV6 [C4R141_KOMPG] and ILV2 [C4R783_KOMPG]

11. acetohydroxy acid isomeroreductase (No1)
   2-acetyllactic acid [mitochondrion] + H+ [mitochondrion] + NADPH [mitochondrion] + 0.00028345 prot_C4QX36 [cytoplasm] => (R)-2,3-dihydroxy-3-methylbutanoate [mitochondrion] + NADP(+) [mitochondrion]
   Genes: ILV5 [C4QX36_KOMPG]

12. dihydroxy-acid dehydratase (2,3-dihydroxy-3-methylbutanoate), EC 4.2.1.9
   (R)-2,3-dihydroxy-3-methylbutanoate => 3-methyl-2-oxobutanoate + H2O  (mitochondrion)
   Genes: ILV3 [C4QYI7_KOMPG]

13. acetolactate synthase (No2)
   4.5914e-06 prot_C4R783 [cytoplasm] + pmet_r_0097 [mitochondrion] => 2-acetyllactic acid [mitochondrion] + CO2 [mitochondrion]
   Genes: ILV2 [C4R783_KOMPG]

14. L-threonine deaminase (No1)
   L-threonine [mitochondrion] + 9.6787e-07 prot_C4QXV5 [cytoplasm] => 2-oxobutanoate [mitochondrion] + ammonium [mitochondrion]
   Genes: ILV1 [C4QXV5_KOMPG]

15. 2-aceto-2-hydroxybutanoate synthase (arm)
   2-oxobutanoate + H+ + pyruvate => pmet_r_0016  (mitochondrion)
   Genes: (ILV6 [C4R141_KOMPG] and ILV2 [C4R783_KOMPG]) or ILV2 [C4R783_KOMPG]

16. 2-aceto-2-hydroxybutanoate synthase (No1)
   pmet_r_0016 [mitochondrion] + 2.2957e-06 prot_C4R141 [cytoplasm] + 2.2957e-06 prot_C4R783 [cytoplasm] => (S)-2-acetyl-2-hydroxybutanoate [mitochondrion] + CO2 [mitochondrion]
   Genes: ILV6 [C4R141_KOMPG] and ILV2 [C4R783_KOMPG]

17. ketol-acid reductoisomerase (2-aceto-2-hydroxybutanoate) (No1)
   (S)-2-acetyl-2-hydroxybutanoate [mitochondrion] + H+ [mitochondrion] + NADPH [mitochondrion] + 0.00028345 prot_C4QX36 [cytoplasm] => (2R,3R)-2,3-dihydroxy-3-methylpentanoate [mitochondrion] + NADP(+) [mitochondrion]
   Genes: ILV5 [C4QX36_KOMPG]

18. dihydroxy-acid dehydratase (2,3-dihydroxy-3-methylpentanoate), EC 4.2.1.9
   (2R,3R)-2,3-dihydroxy-3-methylpentanoate => (S)-3-methyl-2-oxopentanoate + H2O  (mitochondrion)
   Genes: ILV3 [C4QYI7_KOMPG]

19. 2-aceto-2-hydroxybutanoate synthase (No2)
   pmet_r_0016 [mitochondrion] + 2.2957e-06 prot_C4R783 [cytoplasm] => (S)-2-acetyl-2-hydroxybutanoate [mitochondrion] + CO2 [mitochondrion]
   Genes: ILV2 [C4R783_KOMPG]

20. 2-isopropylmalate synthase, EC 2.3.3.13
   3-methyl-2-oxobutanoate + acetyl-CoA + H2O => 2-isopropylmalate + CoA + H+  (cytoplasm)
   Genes: LEU4 [C4R0L3_KOMPG] or LEU9 [YOR108W]

21. 2-isopropylmalate hydratase (reversible) (No1)
   2-isopropylmalate + 3.4875e-09 prot_C4R0G5 => 2-isopropylmaleic acid + H2O  (cytoplasm)
   Genes: LEU1 [C4R0G5_KOMPG]

22. 2-isopropylmalate hydratase (No1)
   2-isopropylmaleic acid + H2O + 3.4875e-09 prot_C4R0G5 => 2-isopropylmalate  (cytoplasm)
   Genes: LEU1 [C4R0G5_KOMPG]

23. 3-isopropylmalate dehydratase (reversible) (No1)
   2-isopropylmaleic acid + H2O + 3.4875e-09 prot_C4R0G5 => (2R,3S)-3-isopropylmalate  (cytoplasm)
   Genes: LEU1 [C4R0G5_KOMPG]

24. 3-isopropylmalate dehydratase (No1)
   (2R,3S)-3-isopropylmalate + 3.4875e-09 prot_C4R0G5 => 2-isopropylmaleic acid + H2O  (cytoplasm)
   Genes: LEU1 [C4R0G5_KOMPG]

25. 3-isopropylmalate dehydrogenase (No1)
   (2R,3S)-3-isopropylmalate + NAD + 6.9444e-06 prot_C4R3D0 => (2S)-2-isopropyl-3-oxosuccinate + H+ + NADH  (cytoplasm)
   Genes: LEU2 [C4R3D0_KOMPG]

26. 2-oxo-4-methyl-3-carboxypentanoate decarboxylation, EC 2.6.1.42
   (2S)-2-isopropyl-3-oxosuccinate + H+ => 4-methyl-2-oxopentanoate + CO2  (cytoplasm)
   Genes: BAT2 [YJR148W]

27. leucine transaminase (reversible), EC 2.6.1.42
   4-methyl-2-oxopentanoate + L-glutamate => 2-oxoglutarate + L-leucine  (cytoplasm)
   Genes: BAT2 [YJR148W]

28. isoleucine transaminase, EC 2.6.1.42
   2-oxoglutarate + L-isoleucine => (S)-3-methyl-2-oxopentanoate + L-glutamate  (cytoplasm)
   Genes: BAT2 [YJR148W]

29. isoleucine transaminase (reversible), EC 2.6.1.42
   (S)-3-methyl-2-oxopentanoate + L-glutamate => 2-oxoglutarate + L-isoleucine  (cytoplasm)
   Genes: BAT2 [YJR148W]

30. leucine transaminase, EC 2.6.1.42
   2-oxoglutarate + L-leucine => 4-methyl-2-oxopentanoate + L-glutamate  (cytoplasm)
   Genes: BAT2 [YJR148W]

31. valine transaminase (reversible), EC 2.6.1.42
   3-methyl-2-oxobutanoate + L-glutamate => 2-oxoglutarate + L-valine  (cytoplasm)
   Genes: BAT2 [YJR148W]

32. valine transaminase, EC 2.6.1.42
   2-oxoglutarate + L-valine => 3-methyl-2-oxobutanoate + L-glutamate  (cytoplasm)
   Genes: BAT2 [YJR148W]

Subsystem: Valine, leucine and isoleucine biosynthesis